Ligand: SlMMP1
Organism: Solanum lycopersicum

Receptors in cell-cell communication lists:
1. K4ASL8: listed by PlantPhoneDB; from orthologs
2. K4ASL9: listed by PlantPhoneDB; from orthologs
3. K4ASM5: listed by PlantPhoneDB; from orthologs
4. K4AX82: listed by PlantPhoneDB; from orthologs
5. K4B3H8: listed by PlantPhoneDB; from orthologs
6. K4B3K8: listed by PlantPhoneDB; from orthologs
7. K4B788: listed by PlantPhoneDB; from orthologs
8. K4B7X9: listed by PlantPhoneDB; from orthologs
9. K4B8G2: listed by PlantPhoneDB; from orthologs
10. K4B8G3: listed by PlantPhoneDB; from orthologs
11. K4B9X7: listed by PlantPhoneDB; from orthologs
12. K4BBQ3: listed by PlantPhoneDB; from orthologs
13. K4BD90: listed by PlantPhoneDB; from orthologs
14. K4BEK1: listed by PlantPhoneDB; from orthologs
15. K4BGU9: listed by PlantPhoneDB; from orthologs
16. K4BK30: listed by PlantPhoneDB; from orthologs
17. K4BL73: listed by PlantPhoneDB; from orthologs
18. K4BM02: listed by PlantPhoneDB; from orthologs
19. K4BN73: listed by PlantPhoneDB; from orthologs
20. K4BP21: listed by PlantPhoneDB; from orthologs
21. K4BQ48: listed by PlantPhoneDB; from orthologs
22. K4BTP4: listed by PlantPhoneDB; from orthologs
23. K4BWI3: listed by PlantPhoneDB; from orthologs
24. K4BWN8: listed by PlantPhoneDB; from orthologs
25. K4BX84: listed by PlantPhoneDB; from orthologs
26. K4BZW6: listed by PlantPhoneDB; from orthologs
27. K4C2W1: listed by PlantPhoneDB; from orthologs
28. K4C513: listed by PlantPhoneDB; from orthologs
29. K4C767: listed by PlantPhoneDB; from orthologs
30. K4C864: listed by PlantPhoneDB; from orthologs
31. K4CAB6: listed by PlantPhoneDB; from orthologs
32. K4CB82: listed by PlantPhoneDB; from orthologs
33. K4CFZ5: listed by PlantPhoneDB; from orthologs
34. K4CGB4: listed by PlantPhoneDB; from orthologs
35. K4CHX8: listed by PlantPhoneDB; from orthologs
36. K4CKL7: listed by PlantPhoneDB; from orthologs
37. K4CMD7: listed by PlantPhoneDB; from orthologs
38. K4CPJ0: listed by PlantPhoneDB; from orthologs
39. K4CXL8: listed by PlantPhoneDB; from orthologs
40. K4D103: listed by PlantPhoneDB; from orthologs
41. K4D329: listed by PlantPhoneDB; from orthologs
42. K4D6J2: listed by PlantPhoneDB; from orthologs
43. K4DAZ7: listed by PlantPhoneDB; from orthologs
44. K4DC07: listed by PlantPhoneDB; from orthologs
45. K4DCG1: listed by PlantPhoneDB; from orthologs
46. K4DCX0: listed by PlantPhoneDB; from orthologs
47. K4DFQ3: listed by PlantPhoneDB; from orthologs
48. LePRK1: listed by PlantPhoneDB; from orthologs
49. LePRK2: listed by PlantPhoneDB; from orthologs
50. MRLK1: listed by PlantPhoneDB; from orthologs
51. MRLK3: listed by PlantPhoneDB; from orthologs
52. MRLK4: listed by PlantPhoneDB; from orthologs
53. SOBIR1: listed by PlantPhoneDB; from orthologs